Staphylococcus haemolyticus SH9361
==================================

Carbohydrate-active enzymes of this genome, by CAZy family (locus or protein name [GenBank protein]).
Taxonomy ID: 1283
Lineage: cellular organisms; Bacteria; Bacillati; Bacillota; Bacilli; Caryophanales; Staphylococcaceae; Staphylococcus
Glycoside Hydrolases (GH) in 12 proteins; GlycosylTransferases (GT) in 18 proteins; Carbohydrate Esterases (CE) in 1 proteins; Carbohydrate-Binding Modules (CBM) in 4 proteins

GH1 (1): QHG39_03825 (LacG) [WGT57316.1]
GH13 (2): QHG39_11510 (TreC) [WGT56032.1]; QHG39_06850 [WGT55165.1]
GH25 (1): QHG39_12110 [WGT56136.1]
GH32 (1): QHG39_04575 [WGT56996.1]
GH73 (4): QHG39_08975 [WGT55574.1]; QHG39_03370 [WGT56783.1]; QHG39_05595 [WGT57149.1]; QHG39_01580 [WGT56451.1]
GH170 (1): QHG39_03330 [WGT56776.1]
GHnc (2): QHG39_02790 [WGT56674.1]; QHG39_04300 [WGT56951.1]
GT2 (5): QHG39_02075 [WGT56539.1]; QHG39_10165 [WGT55797.1]; QHG39_00630 [WGT56277.1]; QHG39_10485 [WGT55859.1]; QHG39_10460 [WGT55854.1]
GT4 (4): QHG39_10900 [WGT55935.1]; QHG39_03070 [WGT56725.1]; QHG39_10465 [WGT55855.1]; QHG39_07065 (BshA) [WGT55208.1]
GT8 (1): QHG39_01475 (GtfB) [WGT56432.1]
GT26 (1): QHG39_10505 [WGT55862.1]
GT28 (2): QHG39_09130 [WGT55600.1]; QHG39_07245 [WGT55243.1]
GT51 (3): QHG39_05815 [WGT57328.1]; QHG39_05090 (SgtB) [WGT57089.1]; QHG39_07105 [WGT55216.1]
GT119 (2): QHG39_08640 [WGT55512.1]; QHG39_04365 [WGT56962.1]
CE9 (1): QHG39_01250 (NagA) [WGT56390.1]
CBM50 (2): QHG39_09915 [WGT57346.1]; QHG39_06960 (EbpS) [WGT55187.1]
CBM50+CBM50 (1): QHG39_10360 [WGT55834.1]
CBM50+CBM50+CBM50 (1): QHG39_11565 [WGT56041.1]